Protein biosynthesis > ribosome biogenesis > large ribosomal subunit (LSU) > LSU processome > pre-60S ribosomal subunit nuclear assembly > ARPF2-ARRS1 assembly complex
Davidia involucrata, MapMan bin assignment (PLAZA 5.0)

Identifier: 17.1.2.2.1.11
Parent bin: Protein biosynthesis > ribosome biogenesis > large ribosomal subunit (LSU) > LSU processome > pre-60S ribosomal subunit nuclear assembly
Child terms with annotated genes: Protein biosynthesis > ribosome biogenesis > large ribosomal subunit (LSU) > LSU processome > pre-60S ribosomal subunit nuclear assembly > ARPF2-ARRS1 assembly complex > component ARPF2 (1); Protein biosynthesis > ribosome biogenesis > large ribosomal subunit (LSU) > LSU processome > pre-60S ribosomal subunit nuclear assembly > ARPF2-ARRS1 assembly complex > component ARRS1 (1)

Protein biosynthesis > ribosome biogenesis > large ribosomal subunit (LSU) > LSU processome > pre-60S ribosomal subunit nuclear assembly > ARPF2-ARRS1 assembly complex > component ARPF2 (1):
Dinv19828

Protein biosynthesis > ribosome biogenesis > large ribosomal subunit (LSU) > LSU processome > pre-60S ribosomal subunit nuclear assembly > ARPF2-ARRS1 assembly complex > component ARRS1 (1):
Dinv36535
